Hexose metabolism in Massilia horti

Class: Carbohydrate metabolism. Proteins placed by automatic annotation (unreviewed entries).

Member: aldose 1-epimerase (EC 5.1.3.3). Genes: E4O92_03535 (A0A4Y9T406)
  alpha-D-glucose = beta-D-glucose [RHEA:10264]
